Organism: Rattus norvegicus (translated from human by orthology)
Evidence: text mining, prediction, high-throughput screens or automatic expansion of pathway diagrams; not curated as such by hand

Text-mined or predicted regulation:
1. Gsk3b acts on [this gene product] [NetworKIN; PMID 17570479]
2. Mef2a induces transcription of [this gene product] [ExTRI; PMID 19364819]
3. Transcription factors without a cited paper, each regulates transcription of [this gene product]: A0A8I5ZMQ8, Egr1, Ets1, Foxa1, Tfap2c [PAZAR, DoRothEA confidence D]; A6HRJ3, Hbp1, Relb, Smad5 [ReMap, DoRothEA confidence D]; E2f4, Spi1 [ARACNe-GTEx, PAZAR, DoRothEA confidence D]
4. Phosphorylation at Thr320 by Gsk3b [KEA; PMID 17570479]

Target: Ppp1ca
Identifier: P62138
Protein name: Serine/threonine-protein phosphatase PP1-alpha catalytic subunit